One subsystem of AGORA2 Dorea longicatena ERR2221186, a genome-scale metabolic model of Dorea longicatena ERR2221186, version 2.01: 16 reactions and 22 genes.

1. 2-dehydro-3-deoxy-D-gluconate-6-phosphate, EC 4.1.2.14
   2-Dehydro-3-deoxy-D-gluconate 6-phosphate <=> Glyceraldehyde 3-phosphate + Pyruvate  (cytosol)
   Genes: ERR2221186.contigs.RAST.CDS.2666 and ERR2221186.contigs.RAST.CDS.2666

2. 2-Deoxy-D-ribose-5-phosphate acetaldehyde-lyase, EC 4.1.2.4
   2-deoxy-D-ribose 5-phosphate(2-) <=> Acetaldehyde + Glyceraldehyde 3-phosphate  (cytosol)
   Genes: ERR2221186.contigs.RAST.CDS.344

3. Transaldolase, EC 2.2.1.2
   Glyceraldehyde 3-phosphate + Sedoheptulose 7-phosphate <=> D-Erythrose 4-phosphate + D-Fructose 6-phosphate  (cytosol)
   Genes: ERR2221186.contigs.RAST.CDS.2553

4. Sedoheptulose 1,7-bisphosphate D-glyceraldehyde-3-phosphate-lyase, EC 4.1.2.13
   Sedoheptulose 1,7-bisphosphate <=> Dihydroxyacetone phosphate + D-Erythrose 4-phosphate  (cytosol)
   Genes: ERR2221186.contigs.RAST.CDS.2273 or ERR2221186.contigs.RAST.CDS.311

5. Transketolase, EC 2.2.1.1
   D-Erythrose 4-phosphate + D-xylulose 5-phosphate(2-) <=> D-Fructose 6-phosphate + Glyceraldehyde 3-phosphate  (cytosol)
   Genes: ERR2221186.contigs.RAST.CDS.2555 or ERR2221186.contigs.RAST.CDS.2554

6. Transketolase, EC 2.2.1.1
   alpha-D-Ribose 5-phosphate + D-xylulose 5-phosphate(2-) <=> Glyceraldehyde 3-phosphate + Sedoheptulose 7-phosphate  (cytosol)
   Genes: ERR2221186.contigs.RAST.CDS.2555 or ERR2221186.contigs.RAST.CDS.2554

7. ATPSedoheptulose 7-phosphate 1-phosphotransferase, EC 2.7.1.11
   ATP + Sedoheptulose 7-phosphate => ADP + H+ + Sedoheptulose 1,7-bisphosphate  (cytosol)
   Genes: ERR2221186.contigs.RAST.CDS.2548 or ERR2221186.contigs.RAST.CDS.798 or ERR2221186.contigs.RAST.CDS.1969 or ERR2221186.contigs.RAST.CDS.2519

8. Phosphopentomutase, EC 5.4.2.-, 5.4.2.2, 5.4.2.7
   alpha-D-Ribose 1-phosphate <=> alpha-D-Ribose 5-phosphate  (cytosol)
   Genes: ERR2221186.contigs.RAST.CDS.345 or ERR2221186.contigs.RAST.CDS.182

9. Phosphoribosylpyrophosphate Synthetase, EC 2.7.6.1
   ATP + alpha-D-Ribose 5-phosphate <=> AMP + H+ + 5-Phospho-alpha-D-ribose 1-diphosphate  (cytosol)
   Genes: ERR2221186.contigs.RAST.CDS.2141 or ERR2221186.contigs.RAST.CDS.2525

10. Ribose-5-Phosphate Isomerase, EC 5.3.1.6
   alpha-D-Ribose 5-phosphate <=> D-ribulose 5-phosphate(2-)  (cytosol)
   Genes: ERR2221186.contigs.RAST.CDS.2250 or ERR2221186.contigs.RAST.CDS.2251 or ERR2221186.contigs.RAST.CDS.335

11. Ribulose 5-Phosphate 3-Epimerase, EC 5.1.3.1
   D-ribulose 5-phosphate(2-) <=> D-xylulose 5-phosphate(2-)  (cytosol)
   Genes: ERR2221186.contigs.RAST.CDS.906

12. D-Xylulose 5-phosphate D-glyceraldehyde-3-phosphate-lyase, EC 4.1.2.22
   phosphate + D-xylulose 5-phosphate(2-) => Acetyl phosphate + Glyceraldehyde 3-phosphate + H2O  (cytosol)
   Genes: ERR2221186.contigs.RAST.CDS.751

13. D-Ribulokinase, EC 2.7.1.47
   ATP + D-ribulose => ADP + H+ + D-ribulose 5-phosphate(2-)  (cytosol)
   Genes: ERR2221186.contigs.RAST.CDS.2770

14. L-ribulokinase (L-ribulose), EC 2.7.1.16
   ATP + L-Ribulose => ADP + H+ + L-Ribulose 5-phosphate  (cytosol)
   Genes: ERR2221186.contigs.RAST.CDS.2770

15. Xylulokinase, EC 2.7.1.17
   ATP + D-xylulose => ADP + H+ + D-xylulose 5-phosphate(2-)  (cytosol)
   Genes: ERR2221186.contigs.RAST.CDS.2239

16. 2-Deoxy-D-Ribose 1-Phosphate 1, 5-Phosphomutase Ec:5.4.2.7
   2-Deoxy-D-ribose 1-phosphate <=> 2-deoxy-D-ribose 5-phosphate(2-)  (cytosol)
   Genes: ERR2221186.contigs.RAST.CDS.182 or ERR2221186.contigs.RAST.CDS.345

Subsystem: Pentose phosphate pathway